Riboflavin biosynthesis in Acetobacter pasteurianus NBRC 3278

Class: Cofactor biosynthesis. Proteins placed by automatic annotation (unreviewed entries).

Sub-pathway: 2-hydroxy-3-oxobutyl phosphate from D-ribulose 5-phosphate
Step 1 of 1: 3,4-dihydroxy-2-butanone-4-phosphate synthase (EC 4.1.99.12); GTP cyclohydrolase II (EC 3.5.4.25). Genes: ribB (NBRC3278_1725, A0A401X451)
  D-ribulose 5-phosphate = (2S)-2-hydroxy-3-oxobutyl phosphate + formate + H(+) [RHEA:18457]
  GTP + 4 H2O = 2,5-diamino-6-hydroxy-4-(5-phosphoribosylamino)-pyrimidine + formate + 2 phosphate + 3 H(+) [RHEA:23704]

Sub-pathway: 5-amino-6-(D-ribitylamino)uracil from GTP
Step 2 of 4: diaminohydroxyphosphoribosylaminopyrimidine deaminase (EC 3.5.4.26); 5-amino-6-(5-phosphoribosylamino)uracil reductase (EC 1.1.1.193). Genes: ribD (NBRC3278_1727, A0A401X470)
  2,5-diamino-6-hydroxy-4-(5-phosphoribosylamino)-pyrimidine + H2O + H(+) = 5-amino-6-(5-phospho-D-ribosylamino)uracil + NH4(+) [RHEA:21868]
  5-amino-6-(5-phospho-D-ribitylamino)uracil + NADP(+) = 5-amino-6-(5-phospho-D-ribosylamino)uracil + NADPH + H(+) [RHEA:17845]

Sub-pathway: riboflavin from 2-hydroxy-3-oxobutyl phosphate and 5-amino-6-(D-ribitylamino)uracil
Step 1 of 2: 6,7-dimethyl-8-ribityllumazine synthase (EC 2.5.1.78). Genes: ribH (NBRC3278_1724, A0A401X453)
  (2S)-2-hydroxy-3-oxobutyl phosphate + 5-amino-6-(D-ribitylamino)uracil = 6,7-dimethyl-8-(1-D-ribityl)lumazine + phosphate + 2 H2O + H(+) [RHEA:26152]
